Propanoate metabolism in unclassified Oscillospiraceae (metagenomic species pangenome msp_1030)
Subsystem of Gut microbiome atlas model msp_1030, a genome-scale metabolic model of unclassified Oscillospiraceae (metagenomic species pangenome msp_1030). It holds 7 reactions.
The model file names no subsystems; reactions are grouped by the subsystem or pathway that their identifiers have in BiGG, VMH, KEGG or MetaCyc, so a group may be only a fragment of its pathway.

1. acetyl-CoA:phosphate acetyltransferase, EC 2.3.1.8
   Phosphate + H+ + Propionyl-CoA <=> CoA + Propionyl phosphate  (cytosol)

2. ATP:acetate phosphotransferase, EC 2.7.2.1, 2.7.2.15
   ADP + Propionyl phosphate => ATP + H+ + Propionate  (cytosol)

3. 1-Aminocyclopropane-1-carboxylate endolyase (deaminating), EC 3.5.99.7
   H2O + 1-Aminocyclopropane-1-carboxylate => NH3 + 2-Oxobutyrate  (cytosol)

4. 2-Hydroxybutyrate:NAD+ oxidoreductase, EC 1.1.1.27
   NADH + H+ + 2-Oxobutyrate => NAD + 2-Hydroxybutyrate  (cytosol)

5. Glycerone-phosphate phospho-lyase, EC 4.2.3.3
   Glycerone-phosphate => Phosphate + H+ + 2-Oxopropanal  (cytosol)

6. aldose reductase (methylglyoxal), EC 1.1.1.-
   NADPH + H+ + 2-Oxopropanal => NADP + Acetol  (cytosol)

7. Lactoyl-CoA hydro-lyase, EC 4.2.1.54
   Lactoyl-CoA <=> H2O + Acrylyl-CoA  (cytosol)